zeaxanthin biosynthesis

Organism: Ananas comosus
Source: PineappleCyc enzyme list, placed on PMN pathways by enzyme name (computationally predicted pathway/genome database)

Reactions in order:
1. β-carotene + dioxygen + 2 reduced ferredoxin [iron-sulfur] cluster + 2 H+ => β-cryptoxanthin + H2O + 2 oxidized ferredoxin [iron-sulfur] cluster (EC 1.14.99.-; RXN-8025)
   enzyme: Beta-carotene 3-hydroxylase, encoded by Aco016606
2. β-cryptoxanthin + dioxygen + 2 reduced ferredoxin [iron-sulfur] cluster + 2 H+ => zeaxanthin + H2O + 2 oxidized ferredoxin [iron-sulfur] cluster (EC 1.14.99.-; RXN-8026)
   no enzyme is linked to this step in the database

Genes (1): Aco016606

Identifier: PWY-5944
Pathway class: C40 Carotenoid Biosynthesis
Part of: superpathway of carotenoid biosynthesis in plants
Linked pathways: β-carotene -> β-carotene biosynthesis
Evidence in the reference record: computational

Summary (from the reference record of this pathway):
General information: Carotenoids with cyclic ends are integral constituents of plants, algae and cyanobacteria photosynthetic reaction centers. Animals, including humans, cannot synthesize carotenoids, although they are an essential source of retinoids and vitamin A. These isoprenoids pigments are lipid-soluble and are involved in a variety of functions including: protection against photooxidative stress through energy-dissipation of excess light absorbed by the antenna pigments; light-harvest for photosynthesis; the prominent lutein, as well as zeaxanthin, are involved in the reduction of cataract and macular degeneration; others are exploited as coloring agents in flowers and fruits to attract pollinators (and in industry as food colorant) and agents of seed dispersal; finally they are precursors for the plant growth hormone abscisic acid and vitamin A (for a succinct review of the applications of carotenoids, see [PMID 15012246]). Carotenoids are C40 isoprenoids which consist of eight isoprene units and can be divided in two major groups: carotene and xanthophylls. Carotenes are linear or cyclized hydrocarbons such as lycopene, α-carotene and β-carotene. Xanthophylls are oxygenated derivatives (epoxy, keto or hydroxyl groups) of carotenes; for example: lutein, zeaxanthin. The carotenoid composition varies from species to species; the concentration and composition of xanthophylls are affected by light intensity and the accumulation of specific carotenoids in fruit and flower chromoplasts is a highly, developmentally regulated process [PMID 12232210, 8485401]. Important carotenoids variations are observed during fruit ripening (for review, see [PMID 10205893]). Higher plant chloroplasts typically accumulate lutein, β-carotene, violaxanthin and neoxanthin in the thylakoid membrane-bound photosystems [PMID 1885603]. β-Carotene is generally found in the reaction center where it plays a critical photoprotective role by quenching triplet chlorophyll and singlet oxygen, and can undergo rapid degradation during photooxidation. Adjacent to the reaction centers, in the core complex proteins, β-carotene and lutein can be found [PMID 1885603, 8444169]. Finally, the surrounding antenna complexes contain xanthophylls (lutein, violaxanthin and neoxanthin) [PMID 1885603, 8444169]. In the chromoplasts of ripening fruits and flower petals, and in the chloroplasts of senescing leaves, the carotenoids are found in membranes or in oil bodies or other structures within the stroma. This pathway: Carotenes are oxygenated in various ways (hydroxylation, epoxydation, de-epoxidation) to form xanthophylls which comprise most of the carotenoid pigments in the thylakoid membranes. Hydroxylations play an important role in the oxygenation of carotenes and are catalyzed by hydroxylases acting specifically onto β or ε rings. It has been postulated that the regulation of ε-cyclase, possibly through control of gene expression, determines xanthophylls composition in leaves and other plant tissues, since its products (δ-carotene) is destined to the α-carotene branch [PMID 10205893]. Zeaxanthin is one of the most common carotenoid alcohols found in nature. It is the pigment that gives corn, saffron, and many other plants their characteristic color. Zeaxanthin breaks down to form picrocrocin and safranal, which are responsible for the taste and aroma of saffron.
